EMBL GEMs Desulfuromusa kysingii DSM 7343: Valine, leucine and isoleucine degradation
Organism: Desulfuromusa kysingii DSM 7343
5 reactions and 3 genes.
The model file names no subsystems; reactions are grouped by the subsystem or pathway that their identifiers have in BiGG, VMH, KEGG or MetaCyc, so a group may be only a fragment of its pathway.

- H2O + 2-Methylprop-2-enoyl-CoA -> (S)-3-Hydroxyisobutyryl-CoA in the cytosol. 3-hydroxyacyl-CoA dehydratase (3-hydroxyisobutyryl-CoA) (mitochondria) (EC 4.2.1.17), no gene assigned.
- H2O + Trans-2-Methylbut-2-enoyl-CoA <-> (S)-3-Hydroxy-2-methylbutyryl-CoA in the cytosol. 2 Methylprop 2 enoyl CoA  2 Methylbut 2 enoyl CoA (EC 4.2.1.17), encoded by WP_092348920.1.
- Nicotinamide adenine dinucleotide + (S)-3-Hydroxy-2-methylbutyryl-CoA <-> H+ + Nicotinamide adenine dinucleotide - reduced + 2-Methyl-3-acetoacetyl-CoA in the cytosol. 3 hydroxyacyl CoA dehydrogenase  2 Methylacetoacetyl CoA (EC 1.1.1.35), encoded by WP_092350125.1.
- Coenzyme A + 2-Methyl-3-acetoacetyl-CoA -> Acetyl-CoA + Propanoyl-CoA in the cytosol. 2-Methylacetyl-CoA thiolase (EC 2.3.1.9), encoded by WP_092350127.1.
- (S)-3-Methyl-2-oxopentanoate + Coenzyme A + Nicotinamide adenine dinucleotide -> CO2 + Nicotinamide adenine dinucleotide - reduced + 2-Methylbutanoyl-CoA in the cytosol. 2-oxoisovalerate dehydrogenase (acylating; 3-methyl-2-oxopentanoate) (EC 1.2.1.25), no gene assigned.

Genes: WP_092348920.1, WP_092350125.1, WP_092350127.1